Nucleotide excision repair - Parazoarcus communis
KEGG pathway acom03420
Organism: Parazoarcus communis (Prokaryotes > Bacteria > Betaproteobacteria > Parazoarcus)
Genes are placed on KEGG's reference pathway by orthology. The organism may not use every step.
Class: Genetic Information Processing > Replication and repair

Genes
  CEW83_04625: transcription-repair coupling factor [K03723; EC 5.6.2.4]
  CEW83_11735: excinuclease ABC subunit
  uvrA (CEW83_14475): excinuclease ABC subunit
  CEW83_04060: excinuclease ABC subunit
  CEW83_04230: excinuclease ABC subunit
